Organism: Prasinoderma coloniale
Source: MapMan bin assignment (PLAZA 5.0)

Genes assigned to this bin (1):
- PRCOL_00003609

MapMan bin: Vesicle trafficking > post-Golgi trafficking > clathrin coated vesicle (CCV) machinery > AP-2 cargo adaptor complex > large subunit beta (AP1/2B)
Identifier: 22.3.1.3.2
Parent bin: Vesicle trafficking > post-Golgi trafficking > clathrin coated vesicle (CCV) machinery > AP-2 cargo adaptor complex
